# D-Amino acid metabolism - Sphaerochaeta associata
KEGG pathway sass00470
Organism: Sphaerochaeta associata (Prokaryotes > Bacteria > Spirochaetota > Sphaerochaeta)
Genes are placed on KEGG's reference pathway by orthology. The organism may not use every step.
Class: Metabolism > Metabolism of other amino acids

Reactions
  D-Alanine => D-Alanyl-D-alanine. ATP + 2 D-Alanine <=> ADP + Orthophosphate + D-Alanyl-D-alanine (R01150, EC 6.3.2.4). Catalysed by D-alanine-D-alanine ligase: MUG09_09910, MUG09_13770, MUG09_13785, MUG09_13790.
  D-Glutamate => UDP-N-acetylmuramoyl-L-alanyl-D-glutamate. ATP + UDP-N-acetylmuramoyl-L-alanine + D-Glutamate <=> ADP + Orthophosphate + UDP-N-acetylmuramoyl-L-alanyl-D-glutamate (R02783, EC 6.3.2.9). Catalysed by UDP-N-acetylmuramoylalanine--D-glutamate ligase: MUG09_06760.
  N-Acetyl-D-glutamate <=> N-Acetyl-L-glutamate (R13097, EC 5.1.1.25). Catalysed by L-Ala-D/L-Glu epimerase / N-acetyl-D-glutamate racemase: MUG09_00340.
  meso-2,6-Diaminoheptanedioate => L-Lysine. meso-2,6-Diaminoheptanedioate <=> L-Lysine + CO2 (R00451, EC 4.1.1.20). Catalysed by diaminopimelate decarboxylase: MUG09_06285.
